Complex: Predicted complex CYB561-DPEP1-GBA2-GOLM2 and others
Organism: Homo sapiens
Complex Portal accession: CPX-20531

Components:
- DPEP1 (Dipeptidase 1, UniProt P16444)
- CYB561 (Transmembrane ascorbate-dependent reductase CYB561, UniProt P49447)
- TMEM258 (Dolichyl-diphosphooligosaccharide--protein glycosyltransferase subunit TMEM258, UniProt P61165)
- GOLM2 (Protein GOLM2, UniProt Q6P4E1)
- GPR137 (Integral membrane protein GPR137, UniProt Q96N19)
- GBA2 (Non-lysosomal glucosylceramidase, UniProt Q9HCG7)

hu.MAP: huMAP3_07451.1
Evidence: machine learning method evidence used in automatic assertion (ECO:0008004)